Alanine, aspartate and glutamate metabolism in Candida tropicalis (strain ATCC MYA-3404 / T1)
Subsystem of Path2Models BMID000000141934, a genome-scale metabolic model of Candida tropicalis (strain ATCC MYA-3404 / T1). It holds 29 reactions and 29 genes.
The model assigns no subsystems; reactions are grouped by the KEGG pathway of their KEGG reaction, so a group may be only a fragment of its pathway. Arrows are two-way because the pipeline did not curate directions.

reaction | equation | compartment | EC | gene rule | PMID
5-phosphoribosylamine:diphosphate phospho-alpha-D-ribosyltransferase (glutamate-amidating) | H2O + L-glutamine zwitterion + 5-phosphoribosyl diphosphate <-> diphosphate(3-) + 5-phosphonato-D-ribosylaminium(1-) + L-glutamate | intracellular | 2.4.2.14 | ADE4 [CTRG_03971] | -
hydrogen-carbonate:L-glutamine amido-ligase (ADP-forming, carbamate-phosphorylating) | H2O + 2 ATP + L-glutamine zwitterion + bicarbonate <-> 2 H(+) + carbamoyl phosphate(2-) + 2 ADP + L-glutamate + phosphate | intracellular | 6.3.5.5 | CPA1 [CTRG_00199] or CPA2 [CTRG_00953] or URA2 [CTRG_03135] | -
carbamoyl-phosphate:L-aspartate carbamoyltransferase | H(+) + N-carbamoyl-L-aspartate(2-) + phosphate <-> carbamoyl phosphate(2-) + L-aspartate(1-) | intracellular | 2.1.3.2 | URA2 [CTRG_03135] | -
IMP:L-aspartate ligase (GDP-forming) | H(+) + IMP(2-) + L-aspartate(1-) + GTP <-> 2 H(+) + GDP(2-) + N(6)-(1,2-dicarboxylatoethyl)-AMP(4-) + phosphate | intracellular | 6.3.4.4 | ADE12 [CTRG_03394] | -
N6-(1,2-dicarboxyethyl)AMP AMP-lyase (fumarate-forming) | AMP + fumarate(2-) <-> N(6)-(1,2-dicarboxylatoethyl)-AMP(4-) | intracellular | 4.3.2.2 | ADE13 [CTRG_00627] | -
L-aspartate:L-glutamine amido-ligase (AMP-forming) | H2O + ATP + L-glutamine zwitterion + L-aspartate(1-) <-> H(+) + diphosphate(3-) + AMP + L-asparagine zwitterion + L-glutamate | intracellular | 6.3.5.4 | ASN1 [CTRG_01919] or CTRG_05830 | -
L-Asparagine amidohydrolase | NH4(+) + L-aspartate(1-) <-> L-asparagine zwitterion + H2O | intracellular | 3.5.1.1, 3.5.1.38, 3.5.5.4 | CTRG_05830 or ASN1 [CTRG_01919] | -
L-aspartate:ammonia ligase (AMP-forming) | H(+) + diphosphate(3-) + AMP + L-asparagine zwitterion <-> NH4(+) + ATP + L-aspartate(1-) | intracellular | 6.3.1.1, 6.3.5.4 | ASN1 [CTRG_01919] or CTRG_05830 | -
L-Aspartate:2-oxoglutarate aminotransferase | oxaloacetate + L-glutamate <-> 2-oxoglutarate + L-aspartate(1-) | intracellular | 2.6.1.1 | AAT22 [CTRG_00179] or AAT1 [CTRG_01484] or AAT21 [CTRG_02668] or ALT1 [CTRG_02333] | -
L-Alanine:2-oxoglutarate aminotransferase | pyruvate + L-glutamate <-> 2-oxoglutarate + L-alanine zwitterion | intracellular | 2.6.1.2 | ALT1 [CTRG_02333] or CTRG_02765 or AAT22 [CTRG_00179] or AAT1 [CTRG_01484] or AAT21 [CTRG_02668] | -
L-Glutamate:NADP+ oxidoreductase (transaminating) | H(+) + 2-oxoglutarate + L-glutamine zwitterion + NADPH <-> NADP(+) + 2 L-glutamate | intracellular | 1.4.1.13 | GLT1 [CTRG_04234] or AAT22 [CTRG_00179] or GDH2 [CTRG_01673] or GDH3 [CTRG_04035] | -
L-glutamate:NAD+ oxidoreductase (transaminating) | H(+) + NADH(2-) + 2-oxoglutarate + L-glutamine zwitterion <-> NAD(+) + 2 L-glutamate | intracellular | 1.4.1.14 | GLT1 [CTRG_04234] or AAT22 [CTRG_00179] or GDH2 [CTRG_01673] or GDH3 [CTRG_04035] | -
L-glutamate:NAD+ oxidoreductase (deaminating) | H2O + NAD(+) + L-glutamate <-> H(+) + NADH(2-) + NH4(+) + 2-oxoglutarate | intracellular | 1.4.1.2, 1.4.1.3, 1.4.1.4 | GDH2 [CTRG_01673] or GDH3 [CTRG_04035] or AAT22 [CTRG_00179] or GLT1 [CTRG_04234] | -
L-Glutamate:NADP+ oxidoreductase (deaminating) | H2O + NADP(+) + L-glutamate <-> H(+) + NH4(+) + 2-oxoglutarate + NADPH | intracellular | 1.4.1.13, 1.4.1.2, 1.4.1.3, 1.4.1.4 | GDH3 [CTRG_04035] or AAT22 [CTRG_00179] or GDH2 [CTRG_01673] or GLT1 [CTRG_04234] | -
4-aminobutanoate:2-oxoglutarate aminotransferase | 4-oxobutanoate + L-glutamate <-> 4-aminobutanoate + 2-oxoglutarate | intracellular | 2.6.1.19 | UGA11 [CTRG_01206] or UGA1 [CTRG_01571] | -
L-glutamate 1-carboxy-lyase (4-aminobutanoate-forming) | H(+) + L-glutamate <-> CO(2) + 4-aminobutanoate | intracellular | 4.1.1.15, 4.1.1.19 | CTRG_02202 or CTRG_03472 or GAD1 [CTRG_03478] | -
4-aminobutyrate transaminase (pyruvate dependent) | 4-oxobutanoate + L-alanine zwitterion <-> 4-aminobutanoate + pyruvate | intracellular | 2.6.1.-, 2.6.1.96 | UGA11 [CTRG_01206] or UGA1 [CTRG_01571] | -
L-Alanine:glyoxylate aminotransferase | pyruvate + glycine <-> L-alanine zwitterion + glyoxylate | intracellular | 2.6.1.44 | CTRG_02765 or ALT1 [CTRG_02333] | -
L-Alanine:NAD+ oxidoreductase (deaminating) | H2O + L-alanine zwitterion + NAD(+) <-> H(+) + NADH(2-) + NH4(+) + pyruvate | intracellular | 1.4.1.1 | ALT1 [CTRG_02333] or CTRG_02765 | -
Succinate-semialdehyde:NAD+ oxidoreductase | 2 H(+) + NADH(2-) + succinate(2-) <-> 4-oxobutanoate + H2O + NAD(+) | intracellular | 1.2.1.16, 1.2.1.24 | CTRG_02332 or UGA2 [CTRG_04587] | -
(S)-1-pyrroline-5-carboxylate:NAD+ oxidoreductase | 2 H2O + (S)-1-pyrroline-5-carboxylate + NAD(+) <-> H(+) + NADH(2-) + L-glutamate | intracellular | 1.5.1.-, 1.5.1.12 | PUT2 [CTRG_06088] | -
L-Glutamate:ammonia ligase (ADP-forming) | H(+) + L-glutamine zwitterion + ADP + phosphate <-> NH4(+) + ATP + L-glutamate | intracellular | 6.3.1.2 | GLN1 [CTRG_00556] | -
(S)-1-pyrroline-5-carboxylate:NADP+ oxidoreductase | 2 H2O + (S)-1-pyrroline-5-carboxylate + NADP(+) <-> H(+) + NADPH + L-glutamate | intracellular | 1.5.1.12 | PUT2 [CTRG_06088] | -
L-glutamine:D-fructose-6-phosphate isomerase (deaminating) | L-glutamine zwitterion + beta-D-fructofuranose 6-phosphate(2-) <-> 2-ammonio-2-deoxy-D-glucopyranose 6-phosphate(1-) + L-glutamate | intracellular | 2.6.1.16 | GFA1 [CTRG_02407] or NAG1 [CTRG_03727] | -
L-Glutamine amidohydrolase | H2O + L-glutamine zwitterion <-> NH4(+) + L-glutamate | intracellular | 1.4.1.13, 1.4.7.1, 3.5.1.2, 3.5.1.38, 4.3.3.6, 6.3.5.4, 6.3.5.5 | GLN1 [CTRG_00556] | -
Succinate-semialdehyde:NADP+ oxidoreductase | 2 H(+) + succinate(2-) + NADPH <-> 4-oxobutanoate + H2O + NADP(+) | intracellular | 1.2.1.16, 1.2.1.79 | CTRG_02332 or UGA2 [CTRG_04587] | -
L-alanine:oxaloacetate aminotransferase | pyruvate + L-aspartate(1-) <-> L-alanine zwitterion + oxaloacetate | intracellular | 2.6.1.12 | ALT1 [CTRG_02333] or CTRG_02765 | -
L-Citrulline:L-aspartate ligase (AMP-forming) | H(+) + diphosphate(3-) + AMP + (N(omega)-L-arginino)succinate(1-) <-> L-citrulline zwitterion + ATP + L-aspartate(1-) | intracellular | 6.3.4.5 | ARG1 [CTRG_01005] | -
2-(Nomega-L-arginino)succinate arginine-lyase (fumarate-forming) | L-argininium(1+) + fumarate(2-) <-> (N(omega)-L-arginino)succinate(1-) | intracellular | 4.3.2.1 | ARG4 [CTRG_05176] | -

Genes: ADE4, ADE13, ADE12, CPA1, CPA2, URA2, ASN1, CTRG_05830, AAT22, AAT1, AAT21, ALT1, ARG1, ARG4, CTRG_02765, CTRG_02332, UGA2, GLT1, GDH2, GDH3, UGA11, UGA1, CTRG_02202, CTRG_03472, GAD1, GLN1, PUT2, GFA1, NAG1